Organism: Marinomonas fungiae. Proteins placed by automatic annotation (unreviewed entries).

Sub-pathway: 1-deoxy-D-xylulose 5-phosphate from D-glyceraldehyde 3-phosphate and pyruvate
Step 1 of 1: 1-deoxy-D-xylulose-5-phosphate synthase (EC 2.2.1.7). Genes: dxs (Ga0061065_108109, A0A0K6IP38)
  D-glyceraldehyde 3-phosphate + pyruvate + H(+) = 1-deoxy-D-xylulose 5-phosphate + CO2 [RHEA:12605]

Pathway: 1-deoxy-D-xylulose 5-phosphate biosynthesis (metabolic intermediate biosynthesis) in Marinomonas fungiae.
